# Protein homeostasis > ubiquitin-proteasome system > ubiquitin-fold protein conjugation > RUB/NEDD8 conjugation (neddylation) > RUB activating E1 heterodimer > large component ECR1

Organism: Beta vulgaris
Source: MapMan bin assignment (PLAZA 5.0)

Genes assigned to this bin (1):
- EL10As3g23293

Identifier: 19.2.2.3.2.1
Parent bin: Protein homeostasis > ubiquitin-proteasome system > ubiquitin-fold protein conjugation > RUB/NEDD8 conjugation (neddylation) > RUB activating E1 heterodimer
